EMBL GEMs Cellulomonas gilvus ATCC 13127: Amino acids and related molecules
Organism: Cellulomonas gilvus ATCC 13127
5 reactions and 4 genes.
The model file names no subsystems; reactions are grouped by the subsystem or pathway that their identifiers have in BiGG, VMH, KEGG or MetaCyc, so a group may be only a fragment of its pathway.

reaction | equation | compartment | EC | gene rule | PMID
Acetylornithine deacetylase | N2-Acetyl-L-ornithine + H2O -> Acetate + L Ornithine | cytosol | 3.5.1.14, 3.5.1.16 | WP_013883879.1 | -
N6 acetyl LL 2 6 diaminoheptanedioate amidohydrolase | H2O + N6 Acetyl LL 2 6 diaminopimelate <-> LL-2,6-Diaminoheptanedioate + Acetate | cytosol | - | WP_013884537.1 | -
Ornithine transaminase | 2-Oxoglutarate + L Ornithine -> L-Glutamate + L-Glutamate 5-semialdehyde | cytosol | 2.6.1.13 | WP_081465316.1 | -
Acetyl L L diaminopimelate aminotransferase | L-Glutamate + N Acetyl L 2 amino 6 oxopimelate -> 2-Oxoglutarate + N6 Acetyl LL 2 6 diaminopimelate | cytosol | - | WP_013883607.1 | -
Tetrahydrodipicolinate acetyltransferase | Acetyl-CoA + H2O + 2,3,4,5-Tetrahydrodipicolinate -> CoA + N Acetyl L 2 amino 6 oxopimelate | cytosol | 2.3.1.-, 2.3.1.89 | - | -